NAD(+) biosynthesis in Marinobacter excellens LAMA 842

Class: Cofactor biosynthesis. Proteins placed by automatic annotation (unreviewed entries).

Sub-pathway: iminoaspartate from L-aspartate (oxidase route)
Step 1 of 1: L-aspartate oxidase (EC 1.4.3.16). Genes: J122_2224 (A0A137SB32)
  L-aspartate + O2 = iminosuccinate + H2O2 [RHEA:25876]

Sub-pathway: quinolinate from iminoaspartate
Step 1 of 1: quinolinate synthase (EC 2.5.1.72). Genes: nadA (J122_591, A0A137SH06)
  iminosuccinate + dihydroxyacetone phosphate = quinolinate + phosphate + 2 H2O + H(+) [RHEA:25888]

Sub-pathway: nicotinate D-ribonucleotide from quinolinate
Step 1 of 1: nicotinate-nucleotide diphosphorylase (carboxylating) (EC 2.4.2.19). Genes: J122_2723 (A0A137S857)
  nicotinate beta-D-ribonucleotide + CO2 + diphosphate = quinolinate + 5-phospho-alpha-D-ribose 1-diphosphate + 2 H(+) [RHEA:12733]

Sub-pathway: deamido-NAD(+) from nicotinate D-ribonucleotide
Step 1 of 1: nicotinate-nucleotide adenylyltransferase (EC 2.7.7.18). Genes: nadD (J122_3105, A0A137S6A9)
  nicotinate beta-D-ribonucleotide + ATP + H(+) = deamido-NAD(+) + diphosphate [RHEA:22860]

Sub-pathway: NAD(+) from deamido-NAD(+) (L-Gln route)
Step 1 of 1: NAD(+) synthase (glutamine-hydrolyzing) (EC 6.3.5.1). Genes: nadE (J122_2293, A0A137SAC3)
  deamido-NAD(+) + L-glutamine + ATP + H2O = L-glutamate + AMP + diphosphate + NAD(+) + H(+) [RHEA:24384]
